MapMan bin: Cell cycle organisation > mitosis and meiosis > meiotic recombination > meiotic crossover > class II interference-insensitive crossover pathway > MUS81-dependent pathway > MUS81-EME1 Holliday junction cleavage heterodimer > component EME1
Species: Miscanthus sinensis
Database: MapMan bin assignment (PLAZA 5.0)
Identifier: 13.3.5.5.2.1.1.2
Parent bin: Cell cycle organisation > mitosis and meiosis > meiotic recombination > meiotic crossover > class II interference-insensitive crossover pathway > MUS81-dependent pathway > MUS81-EME1 Holliday junction cleavage heterodimer

Genes assigned to this bin (2):
- Misin11G236200
- Misin12G249600
